Organism: Sitophilus oryzae. Proteins placed by automatic annotation (unreviewed entries).

Sub-pathway: L-glutamate 5-semialdehyde from L-glutamate
Step 2 of 2: glutamate-5-semialdehyde dehydrogenase (EC 1.2.1.41); glutamate 5-kinase (EC 2.7.2.11). Genes: LOC115882014 (A0A6J2XVY2), LOC115882037 (A0A6J2XXB0)
  L-glutamate 5-semialdehyde + phosphate + NADP(+) = L-glutamyl 5-phosphate + NADPH + H(+) [RHEA:19541]
  L-glutamate + ATP = L-glutamyl 5-phosphate + ADP [RHEA:14877]

Sub-pathway: L-glutamate 5-semialdehyde from L-ornithine
Step 1 of 1: ornithine aminotransferase (EC 2.6.1.13). Genes: LOC115882002 (A0A6J2XVX1)
  a 2-oxocarboxylate + L-ornithine = L-glutamate 5-semialdehyde + an L-alpha-amino acid [RHEA:13877]

Sub-pathway: L-proline from L-glutamate 5-semialdehyde
Step 1 of 1: pyrroline-5-carboxylate reductase (EC 1.5.1.2). Genes: LOC115880867 (A0A6J2XRJ3), LOC115885951 (A0A6J2YAE9)
  L-proline + NAD(+) = (S)-1-pyrroline-5-carboxylate + NADH + 2 H(+) [RHEA:14105]
  L-proline + NADP(+) = (S)-1-pyrroline-5-carboxylate + NADPH + 2 H(+) [RHEA:14109]
Step 1 of 1: pyrroline-5-carboxylate reductase (EC 1.5.1.2). Genes: LOC115880854 (A0A6J2XT79)
  L-proline + NADP(+) = (S)-1-pyrroline-5-carboxylate + NADPH + 2 H(+) [RHEA:14109]
  L-proline + NAD(+) = (S)-1-pyrroline-5-carboxylate + NADH + 2 H(+) [RHEA:14105]

Pathway: L-proline biosynthesis (amino-acid biosynthesis) in Sitophilus oryzae.
